Organism: Trichlorobacter thiogenes. Proteins placed by automatic annotation (unreviewed entries).

Member: D-alanine--D-alanine ligase (EC 6.3.2.4). Genes: ddl (SAMN02745119_02269, A0A1T4Q741)
  2 D-alanine + ATP = D-alanyl-D-alanine + ADP + phosphate + H(+) [RHEA:11224]
Member: UDP-N-acetylmuramate dehydrogenase (EC 1.3.1.98). Genes: murB (SAMN02745119_02268, A0A1T4Q6T7)
  UDP-N-acetyl-alpha-D-muramate + NADP(+) = UDP-N-acetyl-3-O-(1-carboxyvinyl)-alpha-D-glucosamine + NADPH + H(+) [RHEA:12248]
Member: glutamate racemase (EC 5.1.1.3). Genes: murI (SAMN02745119_01518, A0A1T4N595)
  L-glutamate = D-glutamate [RHEA:12813]
Member: UDP-N-acetylmuramoyl-L-alanine--D-glutamate ligase (EC 6.3.2.9). Genes: murD (SAMN02745119_02264, A0A1T4Q6M5)
  UDP-N-acetyl-alpha-D-muramoyl-L-alanine + D-glutamate + ATP = UDP-N-acetyl-alpha-D-muramoyl-L-alanyl-D-glutamate + ADP + phosphate + H(+) [RHEA:16429]
Member: UDP-N-acetylglucosamine 1-carboxyvinyltransferase (EC 2.5.1.7). Genes: murA (SAMN02745119_02689, A0A1T4R4T6)
  phosphoenolpyruvate + UDP-N-acetyl-alpha-D-glucosamine = UDP-N-acetyl-3-O-(1-carboxyvinyl)-alpha-D-glucosamine + phosphate [RHEA:18681]
Member: UDP-N-acetylmuramate--L-alanine ligase (EC 6.3.2.8). Genes: murC (SAMN02745119_02267, A0A1T4Q712)
  UDP-N-acetyl-alpha-D-muramate + L-alanine + ATP = UDP-N-acetyl-alpha-D-muramoyl-L-alanine + ADP + phosphate + H(+) [RHEA:23372]
Member: UDP-N-acetylmuramoyl-L-alanyl-D-glutamate--2,6-diaminopimelate ligase (EC 6.3.2.13). Genes: murE (SAMN02745119_02261, A0A1T4Q779)
  UDP-N-acetyl-alpha-D-muramoyl-L-alanyl-D-glutamate + meso-2,6-diaminopimelate + ATP = UDP-N-acetyl-alpha-D-muramoyl-L-alanyl-gamma-D-glutamyl-meso-2,6-diaminopimelate + ADP + phosphate + H(+) [RHEA:23676]
Member: peptidoglycan glycosyltransferase (EC 2.4.99.28). Genes: rodA (SAMN02745119_01590, A0A1T4NDW2), SAMN02745119_02213 (A0A1T4Q431), SAMN02745119_02265 (A0A1T4Q6Q0), SAMN02745119_02917 (A0A1T4RJZ4)
  [GlcNAc-(1->4)-Mur2Ac(oyl-L-Ala-gamma-D-Glu-L-Lys-D-Ala-D-Ala)](n)-di-trans,octa-cis-undecaprenyl diphosphate + beta-D-GlcNAc-(1->4)-Mur2Ac(oyl-L-Ala-gamma-D-Glu-L-Lys-D-Ala-D-Ala)-di-trans,octa-cis-undecaprenyl diphosphate = [GlcNAc-(1->4)-Mur2Ac(oyl-L-Ala-gamma-D-Glu-L-Lys-D-Ala-D-Ala)](n+1)-di-trans,octa-cis-undecaprenyl diphosphate + di-trans,octa-cis-undecaprenyl diphosphate + H(+) [RHEA:23708]
Member: UDP-N-acetylmuramoyl-tripeptide--D-alanyl-D-alanine ligase (EC 6.3.2.10). Genes: murF (SAMN02745119_02262, A0A1T4Q6U0)
  D-alanyl-D-alanine + UDP-N-acetyl-alpha-D-muramoyl-L-alanyl-gamma-D-glutamyl-meso-2,6-diaminopimelate + ATP = UDP-N-acetyl-alpha-D-muramoyl-L-alanyl-gamma-D-glutamyl-meso-2,6-diaminopimeloyl-D-alanyl-D-alanine + ADP + phosphate + H(+) [RHEA:28374]
Member: phospho-N-acetylmuramoyl-pentapeptide-transferase (EC 2.7.8.13). Genes: mraY (SAMN02745119_02263, A0A1T4Q760)
  UDP-N-acetyl-alpha-D-muramoyl-L-alanyl-gamma-D-glutamyl-meso-2,6-diaminopimeloyl-D-alanyl-D-alanine + di-trans,octa-cis-undecaprenyl phosphate = di-trans,octa-cis-undecaprenyl diphospho-N-acetyl-alpha-D-muramoyl-L-alanyl-D-glutamyl-meso-2,6-diaminopimeloyl-D-alanyl-D-alanine + UMP [RHEA:28386]
Member: undecaprenyldiphospho-muramoylpentapeptide beta-N-acetylglucosaminyltransferase (EC 2.4.1.227). Genes: murG (SAMN02745119_02266, A0A1T4Q7E7)
  di-trans,octa-cis-undecaprenyl diphospho-N-acetyl-alpha-D-muramoyl-L-alanyl-D-glutamyl-meso-2,6-diaminopimeloyl-D-alanyl-D-alanine + UDP-N-acetyl-alpha-D-glucosamine = di-trans,octa-cis-undecaprenyl diphospho-[N-acetyl-alpha-D-glucosaminyl-(1->4)]-N-acetyl-alpha-D-muramoyl-L-alanyl-D-glutamyl-meso-2,6-diaminopimeloyl-D-alanyl-D-alanine + UDP + H(+) [RHEA:31227]
Other members. Genes: SAMN02745119_02212 (A0A1T4Q3G5), SAMN02745119_02688 (A0A1T4R4S9), murJ (SAMN02745119_02726, A0A1T4R871), SAMN02745119_03078 (A0A1T4RUJ5)

Pathway: peptidoglycan biosynthesis (cell wall biogenesis) in Trichlorobacter thiogenes.
